# Cell cycle organisation > DNA replication > elongation > DNA polymerase delta complex

Organism: Malus domestica
Source: MapMan bin assignment (PLAZA 5.0)

Cell cycle organisation > DNA replication > elongation > DNA polymerase delta complex > component POLD1 (2):
- MD00G1053300
- MD07G1029900

Cell cycle organisation > DNA replication > elongation > DNA polymerase delta complex > component POLD2 (2):
MD12G1057200, MD14G1057800

Cell cycle organisation > DNA replication > elongation > DNA polymerase delta complex > component POLD3 (3):
- MD03G1244500
- MD03G1244600
- MD11G1266100

Cell cycle organisation > DNA replication > elongation > DNA polymerase delta complex > component POLD4 (1):
MD07G1311000

Identifier: 13.2.3.2
Parent bin: Cell cycle organisation > DNA replication > elongation
Child terms with annotated genes: Cell cycle organisation > DNA replication > elongation > DNA polymerase delta complex > component POLD1 (2); Cell cycle organisation > DNA replication > elongation > DNA polymerase delta complex > component POLD2 (2); Cell cycle organisation > DNA replication > elongation > DNA polymerase delta complex > component POLD3 (3); Cell cycle organisation > DNA replication > elongation > DNA polymerase delta complex > component POLD4 (1)
